Organism: Glycine soja. Proteins placed by automatic annotation (unreviewed entries).

Sub-pathway: (S)-malate from isocitrate
Step 1 of 2: isocitrate lyase (EC 4.1.3.1). Genes: D0Y65_033890 (A0A445HNB7), D0Y65_016241 (A0A445KGK4)
  D-threo-isocitrate = glyoxylate + succinate [RHEA:13245]
Step 2 of 2: malate synthase (EC 2.3.3.9). Genes: D0Y65_045669 (A0A0B2Q254), D0Y65_011282 (A0A445KKC1)
  glyoxylate + acetyl-CoA + H2O = (S)-malate + CoA + H(+) [RHEA:18181]

Not placed at a step:
Other members. Genes: D0Y65_011558 (A0A445KKS2)

Pathway: glyoxylate cycle (carbohydrate metabolism) in Glycine soja.
